Organism: Rattus norvegicus
Source: TargetScanHuman 8.0
Method: default predictions from seed matches in 3' UTRs; a lower score predicts stronger repression; sites lie in this species' sequence aligned to the human 3' UTR, and genes are matched by the human symbol

Cumulative weighted context++ score -0.4 or lower (1):
Amd1

Score from -0.4 to -0.2 (4):
- Tor2a (torsin family 2, member A)
- Gna13 (G protein subunit alpha 13)
- Iglon5 (IgLON family member 5)
- Creb1 (cAMP responsive element binding protein 1)

Score weaker than -0.2, or not scored (3):
- Dusp10 (dual specificity phosphatase 10)
- Slc16a3 (solute carrier family 16 member 3)
- ZNF385A

microRNA family: miR-450-5p (seed UUUGCGA)
Members: rno-miR-450a-5p UUUUGCGAUGUGUUCCUAAUGU; rno-miR-450b-5p UUUUGCGAUGUGUUCCUAAUA
